A KEGG organism pathway
Organism: Frateuria soli (Prokaryotes > Bacteria > other Gammaproteobacteria > Frateuria)
Genes are placed on KEGG's reference pathway by orthology. The organism may not use every step.

Reaction sequence 1
1) L-Aspartate => Iminoaspartate. L-Aspartate + Oxygen <=> Iminoaspartate + Hydrogen peroxide (R00481, EC 1.4.3.16). Catalysed by L-aspartate oxidase: LQ771_07015.
2) Iminoaspartate => Quinolinate. Quinolinate + 2 H2O + Orthophosphate <=> Iminoaspartate + Glycerone phosphate (R04292, EC 2.5.1.72). Catalysed by quinolinate synthase: nadA (LQ771_07020).
3) Quinolinate => Nicotinate D-ribonucleotide. Nicotinate D-ribonucleotide + Diphosphate + CO2 <=> Quinolinate + 5-Phospho-alpha-D-ribose 1-diphosphate (R03348, EC 2.4.2.19). Catalysed by nicotinate-nucleotide pyrophosphorylase (carboxylating): nadC (LQ771_03910).
4) Nicotinate D-ribonucleotide <=> Deamino-NAD+. ATP + Nicotinate D-ribonucleotide <=> Diphosphate + Deamino-NAD+ (R03005, EC 2.7.7.18). Catalysed by nicotinate-nucleotide adenylyltransferase: nadD (LQ771_09165).
5) Deamino-NAD+ => NAD+. ATP + Deamino-NAD+ + L-Glutamine + H2O <=> AMP + Diphosphate + NAD+ + L-Glutamate (R00257, EC 6.3.5.1). Catalysed by NAD+ synthase (glutamine-hydrolysing): LQ771_11745.

Further reactions
Nicotinate D-ribonucleotide <=> Nicotinate. Nicotinate D-ribonucleotide + Diphosphate + ADP + Orthophosphate <=> Nicotinate + 5-Phospho-alpha-D-ribose 1-diphosphate + ATP + H2O + H+ (R01724, EC 6.3.4.21). Catalysed by nicotinate phosphoribosyltransferase: pncB (LQ771_10900).
Nicotinate D-ribonucleotide => Nicotinate D-ribonucleoside. Nicotinate D-ribonucleotide + H2O <=> Nicotinate D-ribonucleoside + Orthophosphate (R03346, EC 3.1.3.5). Catalysed by 5'-nucleotidase: LQ771_04445; 5'/3'-nucleotidase: surE (LQ771_06180).
Deamino-NAD+ => Nicotinate D-ribonucleotide. Deamino-NAD+ + H2O <=> AMP + Nicotinate D-ribonucleotide (R03004, EC 3.6.1.22, 3.6.1.9). Catalysed by NAD+ diphosphatase: nudC (LQ771_15590); nucleoside triphosphate diphosphatase: mazG (LQ771_03655).
Nicotinamide => Nicotinate. Nicotinamide + H2O <=> Nicotinate + Ammonia (R01268, EC 3.5.1.19). Catalysed by nicotinamidase/pyrazinamidase: pncA (LQ771_12575).
NAD+ => Nicotinamide D-ribonucleotide. NAD+ + H2O <=> AMP + Nicotinamide D-ribonucleotide (R00103, EC 3.6.1.22, 3.6.1.9). Catalysed by NAD+ diphosphatase: nudC; nucleoside triphosphate diphosphatase: mazG.
Nicotinamide D-ribonucleotide <=> NAD+. ATP + Nicotinamide D-ribonucleotide <=> Diphosphate + NAD+ (R00137, EC 2.7.7.18). Catalysed by nicotinate-nucleotide adenylyltransferase: nadD.
NAD+ => NADP+. ATP + NAD+ <=> ADP + NADP+ (R00104, EC 2.7.1.23). Catalysed by NAD+ kinase: LQ771_04440.
NAD+ <=> NADP+. NADPH + NAD+ + H+ <=> NADP+ + NADH + H+ (R13176, EC 7.1.1.1). Catalysed by proton-translocating NAD(P)+ transhydrogenase subunit alpha: LQ771_02950, LQ771_02970; proton-translocating NAD(P)+ transhydrogenase subunit beta: LQ771_02975.
Nicotinamide D-ribonucleotide => Nicotinate D-ribonucleotide. Nicotinamide D-ribonucleotide + H2O <=> Nicotinate D-ribonucleotide + Ammonia (R02322, EC 3.5.1.42). Catalysed by nicotinamide-nucleotide amidase: LQ771_10720.
Nicotinamide D-ribonucleotide => Nicotinamide-beta-riboside. Nicotinamide D-ribonucleotide + H2O <=> Nicotinamide-beta-riboside + Orthophosphate (R02323, EC 3.1.3.5). Catalysed by 5'-nucleotidase: LQ771_04445; 5'/3'-nucleotidase: surE.

This pathway is Nicotinate and nicotinamide metabolism - Frateuria soli.
KEGG pathway fsg00760
Class: Metabolism > Metabolism of cofactors and vitamins

Modules complete in this genome
NAD biosynthesis, aspartate => quinolinate => NAD (M00115)
